Malonyl-CoA biosynthesis in Moraxella bovoculi 237

Class: Lipid metabolism. Proteins placed by automatic annotation (unreviewed entries).

Sub-pathway: malonyl-CoA from acetyl-CoA
Step 1 of 1: biotin carboxylase (EC 6.3.4.14). Genes: MBO_01940 (A0A066UER2), MBO_00120 (A0A066UPT3)
  N(6)-biotinyl-L-lysyl-[protein] + hydrogencarbonate + ATP = N(6)-carboxybiotinyl-L-lysyl-[protein] + ADP + phosphate + H(+) [RHEA:13501]
Step 1 of 1: acetyl-CoA carboxytransferase (EC 2.1.3.15). Genes: accA (MBO_08357, A0A066UAX6), accD (MBO_03022, A0A066UET5)
  N(6)-carboxybiotinyl-L-lysyl-[protein] + acetyl-CoA = N(6)-biotinyl-L-lysyl-[protein] + malonyl-CoA [RHEA:54728]
